Pathway: Glyoxylate and dicarboxylate metabolism - Achromobacter ruhlandii SCCH3:ACH 33-1365
KEGG pathway aruh00630
Organism: Achromobacter ruhlandii SCCH3:ACH 33-1365
Derived from the reference map by orthology, which does not show that the pathway is active here.
Only part of this genome's gene assignments is listed here.
Class: Metabolism > Carbohydrate metabolism

[Glyoxylate cycle (module M00012, complete in this genome)]
1) Acetyl-CoA + Oxaloacetate <=> Citrate. Citrate + CoA <=> Acetyl-CoA + H2O + Oxaloacetate (R00351, EC 2.3.3.5). Catalysed by 2-methylcitrate synthase: prpC (AruCF_0872).
2) Citrate <=> cis-Aconitate. Citrate <=> cis-Aconitate + H2O (R01325, EC 4.2.1.3). Catalysed by aconitate hydratase 2 / 2-methylisocitrate dehydratase: acnB (AruCF_3802).
3) cis-Aconitate <=> Isocitrate. Isocitrate <=> cis-Aconitate + H2O (R01900, EC 4.2.1.3). Catalysed by aconitate hydratase 2 / 2-methylisocitrate dehydratase: acnB.
4) Isocitrate => Glyoxylate. Isocitrate <=> Succinate + Glyoxylate (R00479, EC 4.1.3.1). Catalysed by isocitrate/methylisocitrate lyase: AruCF_1382.
5) Acetyl-CoA + Glyoxylate => (S)-Malate. Reaction R00472 or R00473 then R10612.
6) (S)-Malate <=> Oxaloacetate. Reaction R00342.

[Further reactions]
2-Phosphoglycolate => Glycolate. 2-Phosphoglycolate + H2O <=> Glycolate + Orthophosphate (R01334, EC 3.1.3.18). Catalysed by phosphoglycolate phosphatase: gph1 (AruCF_0789).
Glycolate + Oxygen <=> Glyoxylate + Hydrogen peroxide (R00475, EC 1.1.3.15). Catalysed by glycolate dehydrogenase FAD-linked subunit: glcD (AruCF_1130).
Hydrogen peroxide => Oxygen. 2 Hydrogen peroxide <=> Oxygen + 2 H2O (R00009, EC 1.11.1.6). Catalysed by catalase: katA (AruCF_5722).
Glycine => Ammonia. Glycine + Tetrahydrofolate + NAD+ <=> 5,10-Methylenetetrahydrofolate + Ammonia + CO2 + NADH + H+ (R01221, EC 1.4.1.27). Catalysed by glycine cleavage system T protein (aminomethyltransferase): gcvT (AruCF_4452).
Glycolate => Glyoxylate. Glycolate + Acceptor <=> Glyoxylate + Reduced acceptor (R00476, EC 1.1.99.14). Catalysed by glycolate dehydrogenase FAD-linked subunit: glcD.
N-Formylderivatives => Formate. Formamide + H2O <=> Formate + Ammonia (R00524, EC 3.5.1.49). Catalysed by formamidase: fmdA (AruCF_1886).
N-Formylderivatives => Formate. 10-Formyltetrahydrofolate + H2O <=> Formate + Tetrahydrofolate (R00944, EC 3.5.1.10). Catalysed by formyltetrahydrofolate deformylase: AruCF_5163.
meso-Tartaric acid <=> 2-Hydroxy-3-oxosuccinate. meso-Tartaric acid + NAD+ <=> 2-Hydroxy-3-oxosuccinate + NADH + H+ (R02545, EC 1.1.1.93). Catalysed by tartrate dehydrogenase/decarboxylase / D-malate dehydrogenase: AruCF_3763.
(R,R)-Tartaric acid <=> 2-Hydroxy-3-oxosuccinate. (R,R)-Tartaric acid + NAD+ <=> 2-Hydroxy-3-oxosuccinate + NADH + H+ (R06180, EC 1.1.1.93). Catalysed by tartrate dehydrogenase/decarboxylase / D-malate dehydrogenase: AruCF_3763.

[Modules complete in this genome]
Glyoxylate cycle (M00012)
